One subsystem of EMBL GEMs Jannaschia pohangensis DSM 19073, a genome-scale metabolic model of Jannaschia pohangensis DSM 19073: 3 reactions and 1 gene.
The model file names no subsystems; reactions are grouped by the subsystem or pathway that their identifiers have in BiGG, VMH, KEGG or MetaCyc, so a group may be only a fragment of its pathway.

- NAD+ + R Acetoin → H+ + NADH + Diacetyl in the cytosol. Acetoin dehydrogenase (EC 1.1.1.303), encoded by WP_092778455.1.
- NADP+ + R Acetoin → H+ + NADPH + Diacetyl in the cytosol. Acetoin dehydrogenase, encoded by WP_092778455.1.
- CO2 + H2O ⇌ H+ + Bicarbonate in the cytosol. HCO3 equilibration reaction (EC 4.2.1.1), spontaneous (no gene).

Subsystem: Butanoate metabolism